Organism: Solanum tuberosum
Source: PotatoCyc_SGN Gramene table (computationally predicted pathway/genome database)

Steps:
1. 3 malonyl-CoA + (E)-cinnamoyl-CoA => pinocembrin chalcone + 4 coenzyme A + 3 CO2 (EC 2.3.1.-)
   enzyme: CHALCONE SYNTHASE, encoded by SGNU285023
2. pinocembrin chalcone => (2S)-pinocembrin (EC 5.5.1.6)
   no enzyme is linked to this step in the database
3. (2S)-pinocembrin + S-adenosyl-L-methionine => pinostrobin + S-adenosyl-L-homocysteine (EC 2.1.1)
   no enzyme is linked to this step in the database
4. (2S)-pinocembrin + dioxygen + 2-oxoglutarate => (+)-pinobanksin + CO2 + succinate (EC 1.14.11.9)
   no enzyme is linked to this step in the database
   follows step 2

Genes (1): SGNU285023

Pathway name: pinobanksin biosynthesis

Identifier: PWY-5059
Pathway class: Flavonol Biosynthesis
Linked pathways: (2S)-pinocembrin -> chrysin biosynthesis; (E)-cinnamoyl-CoA -> salicylic acid biosynthesis
Expected taxonomic range: Coniferophyta
Evidence in the reference record: computational

Summary (from the reference record of this pathway):
General background: Flavanones such as naringenin, eriodictyol and pinocembrin are key intermediates in the flavonoid biosynthetic pathway in plants towards the synthesis of flavonols, anthocyanidins and catechins [PMID 15013767]. Pinobanksin, a dihydroflavonol (or flavanonol) is characterized by the absence of B-ring substitution (compare (+)-dihydrokaempferol, (+)-taxifolin) and has been frequently found in association with its metabolic predecessor pinocembrin and pinocembrin-7-methyl ether (pinostrobin) in pine species such as Pinus sylvestris and Pinus banksiana. Flavonoids in general are valuable natural products and have been thoroughly studied with respect to their manifold functions in plants [PMID 11724379] [PMID 3738520] and significant effect on human health [PMID 16176136]. Pinocembrin chalcone has antibacterial properties [PMID 9933997] and pinocmebrin exhibited larvicide activities on pest insects [PMID 2056764]. The flavanones naringenin and pinocembrin are central precursors of many flavonoids and branch points for various related pathways (flavonoid biosynthesis). That has attracted the research on the production of those compounds in microbial systems [PMID 16133333] [PMID 15932991] [PMID 12732539] by employing corresponding key genes of plants in varying assembled gene clusters. About the pathway: The entry enzyme into the flavonoid pathway is chalcone synthase (CHS). Chalcone synthase can use both p-coumaroyl-CoA and cinnamoyl-CoA, giving rise to naringenin chalcone or pinocembrin chalcone, respectively [PMID 1536925] [PMID 11880657]. Chalcone synthase is encoded in plants either as a single gene copy such as in Arabidosis thaliana [PMID 11557794], multiple gene copies as found in Petunia hybrida [PMID 2806915] or as a CHS gene family generally found in leguminous plants [PMID 7579172]. The question whether the observed substrate specificity (p-coumaroyl-CoA vs cinnamoyl-CoA and other starter CoA's) is a common feature of CHS or if the multiplicity of genes in certain plants accounts for that metabolic flexibility remains to be investigated. The formation of small amounts of pinocembrin chalcone as a side product has even been observed with stilbene synthases (STS) [PMID 12620343] [PMID 15821144] as has pinosylvin with chalcone synthases (CHS) [PMID 15821144] when cinnamoyl-CoA was provided accentuating the close relationship of the two polyketide synthases CHS and STS [PMID 2033084] [PMID 8083886]. The formation of pinocembrin has been observed in Sorghum bicolor as the result of the catalytic activity of chalcone synthase forming pinocembrin chalcone and the presumably spontaneous isomerization to the corresponding flavanon [PMID 15821144]. Pinocembrin has also been found as a constituent of the unsubstituted B-ring flavonoids in cell cultures of the cactus Cephalocereus senilis [PMID 7646065]. Pinocembrin is further metabolized to the flavanonol pinobanksin, catalyzed by the flavanone-3β-hydroxylase introducing a hydroxyl group to the 3β-position of ring C [PMID 15013767]. The 7-methylated ester of pinocembrin, i.e. pinostrobin has been isolated from honey and ginger (Boesenbergia pandurata) [PMID 12452678] but the corresponding enzyme remains to be isolated and characterized.
